Coenzyme metabolism > chlorophyll metabolism > chlorophyll biosynthesis
Davidia involucrata, MapMan bin assignment (PLAZA 5.0)

Identifier: 7.13.1
Parent bin: Coenzyme metabolism > chlorophyll metabolism
Child terms with annotated genes: Coenzyme metabolism > chlorophyll metabolism > chlorophyll biosynthesis > magnesium-chelatase complex (8); Coenzyme metabolism > chlorophyll metabolism > chlorophyll biosynthesis > Mg-protoporphyrin IX O-methyltransferase (CHLM) (2); Coenzyme metabolism > chlorophyll metabolism > chlorophyll biosynthesis > Mg-protoporphyrin IX monomethylester cyclase complex (2); Coenzyme metabolism > chlorophyll metabolism > chlorophyll biosynthesis > protochlorophyllide oxidoreductase (POR) activities (6); Coenzyme metabolism > chlorophyll metabolism > chlorophyll biosynthesis > chlorophyll synthase (CHLG) (4); Coenzyme metabolism > chlorophyll metabolism > chlorophyll biosynthesis > chlorophyllide a oxygenase (CAO) (2); Coenzyme metabolism > chlorophyll metabolism > chlorophyll biosynthesis > divinyl chlorophyllide-a 8-vinyl-reductase (DVR) (1); Coenzyme metabolism > chlorophyll metabolism > chlorophyll biosynthesis > de novo phytyl-diphosphate biosynthesis (3)

Coenzyme metabolism > chlorophyll metabolism > chlorophyll biosynthesis > magnesium-chelatase complex (8):
- Dinv04637
- Dinv12481
- Dinv17393
- Dinv22730
- Dinv36207
- Dinv39601
- Dinv40648
- Dinv44193

Coenzyme metabolism > chlorophyll metabolism > chlorophyll biosynthesis > Mg-protoporphyrin IX O-methyltransferase (CHLM) (2):
Dinv13725, Dinv23219

Coenzyme metabolism > chlorophyll metabolism > chlorophyll biosynthesis > Mg-protoporphyrin IX monomethylester cyclase complex (2):
Dinv28763 Dinv11638

Coenzyme metabolism > chlorophyll metabolism > chlorophyll biosynthesis > protochlorophyllide oxidoreductase (POR) activities (6):
Dinv04324, Dinv08315, Dinv33603, Dinv36859, Dinv38610, Dinv40061

Coenzyme metabolism > chlorophyll metabolism > chlorophyll biosynthesis > chlorophyll synthase (CHLG) (4):
Dinv01710, Dinv04461, Dinv05780, Dinv13159

Coenzyme metabolism > chlorophyll metabolism > chlorophyll biosynthesis > chlorophyllide a oxygenase (CAO) (2):
Dinv07215, Dinv27308

Coenzyme metabolism > chlorophyll metabolism > chlorophyll biosynthesis > divinyl chlorophyllide-a 8-vinyl-reductase (DVR) (1):
Dinv38322

Coenzyme metabolism > chlorophyll metabolism > chlorophyll biosynthesis > de novo phytyl-diphosphate biosynthesis (3):
Dinv10636, Dinv19968, Dinv32104
